7,8-dihydroneopterin triphosphate biosynthesis in Lutibacter flavus

Class: Cofactor biosynthesis. Proteins placed by automatic annotation (unreviewed entries).

Sub-pathway: 7,8-dihydroneopterin triphosphate from GTP
Step 1 of 1: GTP cyclohydrolase I (EC 3.5.4.16). Genes: folE (SAMN04488111_0245, A0A238VC47), folE (SAMN04488111_1002, A0A238VTG0)
  GTP + H2O = 7,8-dihydroneopterin 3'-triphosphate + formate + H(+) [RHEA:17473]
